Purine biosynthesis in Cobetia marina JCM 21022

Genome GCF_001720485.1 (Gammaproteobacteria); 16 of 20 orthologous groups present.

- PurF, Glutamine phosphoribosylpyrophosphate amidotransferase (COG0034; EC 2.4.2.14): BFX80_RS12375 (WP_077372413.1, 504 aa)
  5-phospho-beta-D-ribosylamine + L-glutamate + diphosphate = 5-phospho-alpha-D-ribose 1-diphosphate + L-glutamine + H2O
- PurD, Phosphoribosylamine-glycine ligase (COG0151; EC 6.3.4.13): BFX80_RS15825 (WP_084209400.1, 430 aa)
  5-phospho-beta-D-ribosylamine + glycine + ATP = N(1)-(5-phospho-beta-D-ribosyl)glycinamide + ADP + phosphate + H(+)
- PurN, Folate-dependent phosphoribosylglycinamide formyltransferase (COG0299; EC 2.1.2.2): BFX80_RS06030 (WP_084208222.1, 258 aa)
  N(1)-(5-phospho-beta-D-ribosyl)glycinamide + (6R)-10-formyltetrahydrofolate = N(2)-formyl-N(1)-(5-phospho-beta-D-ribosyl)glycinamide + (6S)-5,6,7,8-tetrahydrofolate + H(+)
- PurU, Formyltetrahydrofolate hydrolase (COG0788; EC 3.5.1.10): BFX80_RS05555 (WP_077374535.1, 284 aa), BFX80_RS10550 (WP_077377058.1, 292 aa), BFX80_RS15230 (WP_084209341.1, 291 aa)
  (6R)-10-formyltetrahydrofolate + H2O = (6S)-5,6,7,8-tetrahydrofolate + formate + H(+)
- PurL1, Phosphoribosylformylglycinamidine (FGAM) synthase, synthetase domain (COG0046; EC 6.3.5.3): BFX80_RS02340 (WP_077380230.1, 1304 aa)
  N(2)-formyl-N(1)-(5-phospho-beta-D-ribosyl)glycinamide + L-glutamine + ATP + H2O = 2-formamido-N(1)-(5-O-phospho-beta-D-ribosyl)acetamidine + L-glutamate + ADP + phosphate + H(+)
- PurL2, Phosphoribosylformylglycinamidine (FGAM) synthase, glutamine amidotransferase domain (COG0047; EC 6.3.5.3): BFX80_RS02340 (WP_077380230.1, 1304 aa)
  N(2)-formyl-N(1)-(5-phospho-beta-D-ribosyl)glycinamide + L-glutamine + ATP + H2O = 2-formamido-N(1)-(5-O-phospho-beta-D-ribosyl)acetamidine + L-glutamate + ADP + phosphate + H(+)
- PurM, Phosphoribosylaminoimidazole (AIR) synthetase (COG0150; EC 6.3.3.1): BFX80_RS06035 (WP_077374169.1, 360 aa)
  2-formamido-N(1)-(5-O-phospho-beta-D-ribosyl)acetamidine + ATP = 5-amino-1-(5-phospho-beta-D-ribosyl)imidazole + ADP + phosphate + H(+)
- PurK, Phosphoribosylaminoimidazole carboxylase (NCAIR synthetase) (COG0026; EC 6.3.4.18): BFX80_RS16100 (WP_240499616.1, 373 aa)
  5-amino-1-(5-phospho-beta-D-ribosyl)imidazole + hydrogencarbonate + ATP = 5-carboxyamino-1-(5-phospho-D-ribosyl)imidazole + ADP + phosphate + 2 H(+)
- PurE, Phosphoribosylcarboxyaminoimidazole (NCAIR) mutase (COG0041; EC 5.4.99.18): BFX80_RS16095 (WP_077378762.1, 172 aa)
  5-carboxyamino-1-(5-phospho-D-ribosyl)imidazole + H(+) = 5-amino-1-(5-phospho-D-ribosyl)imidazole-4-carboxylate
- PurC, Phosphoribosylaminoimidazole-succinocarboxamide (SAICAR) synthase (COG0152; EC 6.3.2.6): BFX80_RS02435 (WP_077380164.1, 238 aa)
  5-amino-1-(5-phospho-D-ribosyl)imidazole-4-carboxylate + L-aspartate + ATP = (2S)-2-[5-amino-1-(5-phospho-beta-D-ribosyl)imidazole-4-carboxamido]succinate + ADP + phosphate + 2 H(+)
- PurB, Adenylosuccinate lyase (COG0015; EC 4.3.2.2): BFX80_RS03720 (WP_077375351.1, 455 aa)
  (1) N(6)-(1,2-dicarboxyethyl)-AMP = fumarate + AMP. (2) (2S)-2-[5-amino-1-(5-phospho-beta-D-ribosyl)imidazole-4-carboxamido]succinate = 5-amino-1-(5-phospho-beta-D-ribosyl)imidazole-4-carboxamide + fumarate
- PurH, Phosphoribosylaminoimidazolecarboxamide formyltransferase (AICAR transformylase) (COG0138; EC 2.1.2.3): BFX80_RS13460 (WP_084209168.1, 525 aa)
  (6R)-10-formyltetrahydrofolate + 5-amino-1-(5-phospho-beta-D-ribosyl)imidazole-4-carboxamide = 5-formamido-1-(5-phospho-D-ribosyl)imidazole-4-carboxamide + (6S)-5,6,7,8-tetrahydrofolate
- PurA, Adenylosuccinate synthase (COG0104; EC 6.3.4.4): BFX80_RS12180 (WP_077372504.1, 431 aa)
  IMP + L-aspartate + GTP = N(6)-(1,2-dicarboxyethyl)-AMP + GDP + phosphate + 2 H(+)
- GuaB, IMP dehydrogenase/GMP reductase (COG0516; EC 1.1.1.205): BFX80_RS15505 (WP_077379374.1, 489 aa)
  IMP + NAD(+) + H2O = XMP + NADH + H(+)
- GuaA1, GMP synthase, glutamine amidotransferase domain (COG0518; EC 6.3.5.2): BFX80_RS15500 (WP_077379004.1, 524 aa), BFX80_RS16585 (WP_164850387.1, 204 aa)
  XMP + L-glutamine + ATP + H2O = GMP + L-glutamate + AMP + diphosphate + 2 H(+)
- GuaA2, GMP synthase, PP-ATPase domain/subunit (COG0519; EC 6.3.5.2): BFX80_RS15500 (WP_077379004.1, 524 aa)
  XMP + L-glutamine + ATP + H2O = GMP + L-glutamate + AMP + diphosphate + 2 H(+)
Not found in this genome: PurT (COG0027), PurS (COG1828), PurP (COG1759), PurO (COG3363)
